Organism: Physcomitrium patens
Source: MapMan bin assignment (PLAZA 5.0)

Genes assigned to this bin (2):
- Pp3c3_34330
- Pp3c3_34380

MapMan bin: RNA biosynthesis > RNA polymerase II-dependent transcription > transcription co-activation > SAGA complex > SPT recruitment module > component ADA1
Identifier: 15.3.4.3.3.2
Parent bin: RNA biosynthesis > RNA polymerase II-dependent transcription > transcription co-activation > SAGA complex > SPT recruitment module
